Pyrimidine catabolism in Bacteroides uniformis ERR1022360
Subsystem of AGORA2 Bacteroides uniformis ERR1022360, a genome-scale metabolic model of Bacteroides uniformis ERR1022360, version 2.01. It holds 9 reactions and 7 genes.

1. DCMP Deaminase (DCMPDA), EC 3.5.4.12
   dCMP + H2O + H+ ⇌ dUMP + Ammonium  (cytosol)
   Genes: ERR1022360.contigs.RAST.CDS.1602

2. 5-Nucleotidase (dUMP) (NTD1), EC 3.1.3.5, 3.1.3.89
   dUMP + H2O → Deoxyuridine + phosphate  (cytosol)
   Genes: (ERR1022360.contigs.RAST.CDS.2236 or ERR1022360.contigs.RAST.CDS.1706 or ERR1022360.contigs.RAST.CDS.2237) or ERR1022360.contigs.RAST.CDS.2159

3. DUTP Diphosphatase (DUTPDP), EC 3.6.1.-, 3.6.1.23, 3.6.1.9
   dUTP + H2O → dUMP + H+ + Diphosphate  (cytosol)
   Genes: ERR1022360.contigs.RAST.CDS.2521

4. 5-Nucleotidase (UMP) (NTD2), EC 3.1.3.5
   H2O + UMP → phosphate + Uridine  (cytosol)
   Genes: ERR1022360.contigs.RAST.CDS.1706 or ERR1022360.contigs.RAST.CDS.2237 or ERR1022360.contigs.RAST.CDS.2236

5. 5-Nucleotidase (dCMP) (NTD3), EC 3.1.3.5, 3.1.3.89
   dCMP + H2O → Deoxycytidine + phosphate  (cytosol)
   Genes: ERR1022360.contigs.RAST.CDS.2236 or ERR1022360.contigs.RAST.CDS.2237 or ERR1022360.contigs.RAST.CDS.1706

6. Deoxycytidine Deaminase (DCYTD), EC 3.5.4.5
   Deoxycytidine + H2O + H+ → Deoxyuridine + Ammonium  (cytosol)
   Genes: ERR1022360.contigs.RAST.CDS.2881

7. 5-Nucleotidase (CMP) (NTD4), EC 3.1.3.5, 3.1.3.91
   CMP + H2O → Cytidine + phosphate  (cytosol)
   Genes: ERR1022360.contigs.RAST.CDS.1706 or ERR1022360.contigs.RAST.CDS.2237 or ERR1022360.contigs.RAST.CDS.2236

8. Cytidine Deaminase (CYTD), EC 3.5.4.5
   Cytidine + H2O + H+ → Ammonium + Uridine  (cytosol)
   Genes: ERR1022360.contigs.RAST.CDS.2881

9. 5-Nucleotidase (dTMP) (NTD5), EC 3.1.3.35, 3.1.3.5, 3.1.3.89
   dTMP + H2O → phosphate + Thymidine  (cytosol)
   Genes: ERR1022360.contigs.RAST.CDS.1706 or ERR1022360.contigs.RAST.CDS.2237 or ERR1022360.contigs.RAST.CDS.2236

Genes: ERR1022360.contigs.RAST.CDS.2881, ERR1022360.contigs.RAST.CDS.1602, ERR1022360.contigs.RAST.CDS.2521, ERR1022360.contigs.RAST.CDS.2236, ERR1022360.contigs.RAST.CDS.1706, ERR1022360.contigs.RAST.CDS.2237, ERR1022360.contigs.RAST.CDS.2159